Organism: Mus musculus (translated from human by orthology)

Regulation collected from pathway and interaction resources:
1. Mapkapk2 (MAP kinase-activated protein kinase 2) inhibits (majority of sources) or activates [this gene product] [HPRD, HPRD-phos, PhosphoPoint, PhosphoSite, SIGNOR, Wang, iPTMnet, phosphoELM; PMID 11551945, 12213813, 12569367, 12917345, 20626350]
2. Prkaca (cAMP-dependent protein kinase catalytic subunit alpha) activates [this gene product] [HPRD, HPRD-phos, PhosphoPoint, PhosphoSite, SIGNOR, iPTMnet, phosphoELM; PMID 11551945, 12213813, 12569367, 12917345, 23774214]
3. Rps6ka5 (Ribosomal protein S6 kinase alpha-5) activates [this gene product] [HPRD, HPRD-phos, PhosphoPoint, PhosphoSite, REACH, SIGNOR, Wang, dbPTM, iPTMnet, phosphoELM; PMID 12569367, 11551945, 12213813, 12917345, 22425584]
4. Kcna2 (Potassium voltage-gated channel subfamily A member 2) activates [this gene product] [HPRD, Wang; PMID 11551945, 12213813, 12569367, 12917345]
5. Rps6ka1 activates [this gene product] [HPRD, HPRD-phos, PhosphoNetworks, PhosphoPoint, PhosphoSite, RLIMS-P, SIGNOR, Wang, dbPTM, iPTMnet, phosphoELM; PMID 11551945, 12213813, 12569367, 12917345]
6. Ep300 (Histone acetyltransferase p300) acts on [this gene product] [HINT, HPRD, HPRD-phos, RLIMS-P, iPTMnet; PMID 12917345, 14747462, 10982847]
7. Atr activates [this gene product] [SIGNOR; PMID 23284306]
8. Kat2b (Histone acetyltransferase KAT2B) acts on [this gene product] [HPRD, HPRD-phos; PMID 12917345]
9. Signalling regulators without a cited paper, each acts on [this gene product]: Erbb2 [PhosphoPoint]
10. Signalling regulators without a cited paper, each activates [this gene product]: Jun, Mapk8 [Wang]
11. Signalling regulators without a cited paper, each inhibits [this gene product]: Mapk11, Mapk14 [Wang]
12. Ar (Androgen receptor) induces transcription of [this gene product] [ExTRI, HTRIdb, NTNU.Curated, TRRUST, DoRothEA confidence D; PMID 17505060, 17634427, 19789348, 20610535]
13. Jun (Transcription factor Jun) induces transcription of [this gene product] [ExTRI, NTNU.Curated; PMID 17634427]
14. Neurog2 represses transcription of [this gene product] [Pavlidis2021; PMID 22735158]
15. Pax6 (Paired box protein Pax-6) induces transcription of [this gene product] [NTNU.Curated, ReMap, DoRothEA confidence D; PMID 18307776]
16. Acetylation at Lys33 by Ep300 [HPRD; PMID 12917345]
17. Phosphorylation at Ser94 by Mapk1 [PhosphoSite]; Mapk3 [PhosphoSite]
18. Acetylation at Lys116 by Ep300 [HPRD; PMID 12917345]; Kat2b [HPRD; PMID 12917345]
19. Phosphorylation at Thr139 by Mapk1 [PhosphoSite]; Mapk3 [PhosphoSite]
20. Phosphorylation at Thr143 by Mapk1 [PhosphoSite]; Mapk3 [PhosphoSite]
21. Phosphorylation at Ser146 by Mapk1 [PhosphoSite]; Mapk3 [PhosphoSite]
22. Phosphorylation at Ser191 by Rps6ka1 [HPRD, KEA, PhosphoNetworks, PhosphoSite, SIGNOR, dbPTM, phosphoELM; PMID 11551945, 12213813, 12569367, 12917345]; Rps6ka5 [HPRD, KEA, PhosphoSite, dbPTM, phosphoELM; PMID 12569367, 11551945, 12213813, 12917345]; Prkaca [HPRD, KEA, PhosphoSite, SIGNOR, phosphoELM; PMID 11551945, 12213813, 12569367, 12917345]; Mapkapk2 [HPRD, KEA, PhosphoSite, SIGNOR, phosphoELM; PMID 11551945, 12213813, 12569367, 12917345]; Rps6ka1 [SIGNOR; PMID 12213813]
23. Phosphorylation at Ser216 by Rps6ka5 [HPRD, KEA, PhosphoSite, REACH, SIGNOR, dbPTM, phosphoELM; PMID 12569367, 11551945, 12213813, 12917345, 22425584]; Rps6ka1 [HPRD, KEA, PhosphoNetworks, PhosphoSite, RLIMS-P, SIGNOR, dbPTM, phosphoELM; PMID 11551945, 12213813, 12569367, 12917345]; Prkaca [HPRD, KEA, PhosphoSite, phosphoELM; PMID 11551945, 12213813, 12569367, 12917345]; Mapkapk2 [HPRD, KEA, PhosphoSite, SIGNOR, phosphoELM; PMID 11551945, 12213813, 12569367, 12917345]; Rps6ka1 [SIGNOR; PMID 12213813]
24. Phosphorylation at Ser334 by Rps6ka1 [HPRD, KEA, PhosphoNetworks, PhosphoSite, phosphoELM; PMID 12213813, 12569367]; Rps6ka5 [HPRD, KEA, PhosphoSite, phosphoELM; PMID 12213813, 12569367]; Prkaca [HPRD, KEA, PhosphoSite, SIGNOR, phosphoELM; PMID 12213813, 12569367]
25. Binding partners, no direction known: Cop1 [ELM, HINT; PMID 21572435, 33961781]; Erg [HPRD, InnateDB; PMID 9681824]

Target: Etv1
Identifier: P41164
Protein name: ETS translocation variant 1